Organism: Devosia limi DSM 17137. Proteins placed by automatic annotation (unreviewed entries).

Sub-pathway: malonyl-CoA from acetyl-CoA
Step 1 of 1: biotin carboxylase (EC 6.3.4.14). Genes: VW29_13420 (A0A0F5LPT2)
  N(6)-biotinyl-L-lysyl-[protein] + hydrogencarbonate + ATP = N(6)-carboxybiotinyl-L-lysyl-[protein] + ADP + phosphate + H(+) [RHEA:13501]
Step 1 of 1: acetyl-CoA carboxytransferase (EC 2.1.3.15). Genes: accD (VW29_20500, A0A0F5L3F3), accA (VW29_14245, A0A0F5LPM9)
  N(6)-carboxybiotinyl-L-lysyl-[protein] + acetyl-CoA = N(6)-biotinyl-L-lysyl-[protein] + malonyl-CoA [RHEA:54728]

Pathway: malonyl-CoA biosynthesis (lipid metabolism) in Devosia limi DSM 17137.
